Organism: Bifidobacterium leontopitheci. Proteins placed by automatic annotation (unreviewed entries).

Sub-pathway: dimethylallyl diphosphate from (2E)-4-hydroxy-3-methylbutenyl diphosphate
Step 1 of 1: 4-hydroxy-3-methylbut-2-enyl diphosphate reductase (EC 1.17.7.4). Genes: ispH (F7D09_0026, A0A6I1GY20)
  isopentenyl diphosphate + 2 oxidized [2Fe-2S]-[ferredoxin] + H2O = (2E)-4-hydroxy-3-methylbut-2-enyl diphosphate + 2 reduced [2Fe-2S]-[ferredoxin] + 2 H(+) [RHEA:24488]
  dimethylallyl diphosphate + 2 oxidized [2Fe-2S]-[ferredoxin] + H2O = (2E)-4-hydroxy-3-methylbut-2-enyl diphosphate + 2 reduced [2Fe-2S]-[ferredoxin] + 2 H(+) [RHEA:24825]

Pathway: dimethylallyl diphosphate biosynthesis (isoprenoid biosynthesis) in Bifidobacterium leontopitheci.
